Organism: Loigolactobacillus backii TMW 1.1989, genome GCF_001663675.1 (Bacilli); 5 of 11 orthologous groups of one pathway present.

- ThiD, Hydroxymethylpyrimidine/phosphomethylpyrimidine kinase (COG0351; EC 2.7.1.49;EC 2.7.4.7): AYR53_RS03085 (WP_068225908.1, 274 aa)
- ThiE, Thiamine monophosphate synthase (COG0352; EC 2.5.1.3): AYR53_RS03090 (WP_068225907.1, 221 aa)
- ThiI, Adenylyl- and sulfurtransferase ThiI (COG0301; EC 2.8.1.4): AYR53_RS10565 (WP_068224895.1, 405 aa)
- ThiM, Hydroxyethylthiazole kinase (COG2145; EC 2.7.1.50): AYR53_RS03080 (WP_068225909.1, 268 aa)
- ThiN, Thiamine pyrophosphokinase (COG1564; EC 2.7.6.2): AYR53_RS09890 (WP_068280433.1, 220 aa)
Not found in this genome: ThiC (COG0422), ThiS (COG2104), ThiG (COG2022), ThiH (COG1060), ThiL (COG0611), ThiR (COG1992)

Pathway or system: Thiamine biosynthesis.
